GMP biosynthesis in Anabaena cylindrica PCC 7122

Class: Purine metabolism. Proteins placed by automatic annotation (unreviewed entries).

Sub-pathway: GMP from XMP (L-Gln route)
Step 1 of 1: GMP synthase (glutamine-hydrolyzing) (EC 6.3.5.2). Genes: guaA (Anacy_4121, K9ZL32)
  XMP + L-glutamine + ATP + H2O = GMP + L-glutamate + AMP + diphosphate + 2 H(+) [RHEA:11680]
